CDP-diacylglycerol biosynthesis in Sinorhizobium fredii NGR234

Class: Phospholipid metabolism. Proteins placed by automatic annotation (unreviewed entries).

Sub-pathway: CDP-diacylglycerol from sn-glycerol 3-phosphate
Step 3 of 3: phosphatidate cytidylyltransferase (EC 2.7.7.41). Genes: NGR_c13390 (C3MBQ7)
  a 1,2-diacyl-sn-glycero-3-phosphate + CTP + H(+) = a CDP-1,2-diacyl-sn-glycerol + diphosphate [RHEA:16229]
